One subsystem of EMBL GEMs Streptococcus plurextorum DSM 22810, a genome-scale metabolic model of Streptococcus plurextorum DSM 22810: 10 reactions and 3 genes.
The model file names no subsystems; reactions are grouped by the subsystem or pathway that their identifiers have in BiGG, VMH, KEGG or MetaCyc, so a group may be only a fragment of its pathway.

reaction | equation | compartment | EC | gene rule | PMID
3  nucleotidase  3  AMP | H2O + 3'-AMP -> Adenosine + Phosphate | cytosol | 3.1.3.6 | WP_027972199.1 | -
3  nucleotidase  3  UMP | H2O + 3'-UMP -> Phosphate + Uridine | cytosol | 3.1.3.6 | WP_027972199.1 | -
3  nucleotidase  3  cMP | H2O + 3'-cmp -> Cytidine + Phosphate | cytosol | 3.1.3.6 | WP_027972199.1 | -
3  nucleotidase  guanosine 3  phosphate | H2O + 3'-GMP -> Guanosine + Phosphate | cytosol | 3.1.3.6 | WP_027972199.1 | -
NAD kinase  GTP | GTP + NAD+ -> GDP + H+ + NADP+ | cytosol | 2.7.1.23 | WP_027971151.1 | -
NAD kinase  dATP | DATP + NAD+ -> DADP + H+ + NADP+ | cytosol | 2.7.1.23 | WP_027971151.1 | -
NAD kinase  dGTP | DGTP + NAD+ -> DGDP + H+ + NADP+ | cytosol | 2.7.1.23 | WP_027971151.1 | -
NAD kinase  dCTP | DCTP + NAD+ -> DCDP + H+ + NADP+ | cytosol | 2.7.1.23 | WP_027971151.1 | -
NAD kinase  dTTP | DTTP + NAD+ -> DTDP + H+ + NADP+ | cytosol | 2.7.1.23 | WP_027971151.1 | -
Phosphoribosylaminoimidazole synthetase | ATP + 2-(Formamido)-N1-(5-phospho-D-ribosyl)acetamidine -> ADP + 5-amino-1-(5-phospho-D-ribosyl)imidazole + H+ + Phosphate | cytosol | 6.3.3.1 | WP_027972264.1 | -

Genes: WP_027972199.1, WP_027971151.1, WP_027972264.1

Subsystem: Nucleotides and nucleic acids